Organism: Homo sapiens
Evidence: text mining, prediction, high-throughput screens or automatic expansion of pathway diagrams; not curated as such by hand

Text-mined or predicted regulation:
Transcription factors without a cited paper, each regulates transcription of [this gene product]: CEBPA, CTCF [PAZAR, DoRothEA confidence D]

Target: FFAR3
Identifier: O14843
Protein name: Free fatty acid receptor 3